Organism: Allium sativum
Source: MapMan bin assignment (PLAZA 5.0)

Subgroup 1 (29):
Asa0G02535, Asa2G00230, Asa2G00963, Asa2G05051, Asa2G06016, Asa3G01183, Asa3G01681, Asa4G01036, Asa4G01631, Asa4G03108, Asa5G02615, Asa5G03443, Asa6G00931, Asa6G02049, Asa6G04464, Asa7G04862, Asa7G06995, Asa8G02548, Asa8G02969, Asa8G02990, Asa8G03089, Asa8G04072, Asa8G04095, Asa8G04106, Asa8G04107,
Asa8G04108, Asa8G04111, Asa8G04128, Asa8G04129

Subgroup 2 (24):
Asa1G00745 Asa1G02667 Asa2G00063 Asa2G02603 Asa3G02977 Asa3G02978 Asa3G02979 Asa3G03364 Asa4G01495 Asa5G00294 Asa5G01977 Asa5G05930 Asa7G01257 Asa7G01270 Asa7G01272 Asa7G02457 Asa7G03387 Asa7G05526 Asa7G07505 Asa8G00127 Asa8G00343 Asa8G00506 Asa8G02908 Asa8G05445

Subgroup 3 (19):
Asa0G01370, Asa2G01330, Asa2G01338, Asa2G01343, Asa2G02440, Asa2G05404, Asa2G06738, Asa2G06741, Asa4G03379, Asa4G05521, Asa5G00578, Asa5G00579, Asa6G01181, Asa6G04840, Asa6G05894, Asa7G01195, Asa7G01196, Asa8G04709, Asa8G05525

Subgroup 4 (3):
Asa6G00314, Asa5G02934, Asa0G04710

Subgroup 5 (4):
Asa7G00673, Asa7G02698, Asa7G07411, Asa7G07414

MapMan bin: RNA biosynthesis > transcriptional regulation > B3  transcription factor superfamily
Identifier: 15.5.5
Parent bin: RNA biosynthesis > transcriptional regulation
Child terms with annotated genes: RNA biosynthesis > transcriptional regulation > B3  transcription factor superfamily > transcription factor (ARF) (29); RNA biosynthesis > transcriptional regulation > B3  transcription factor superfamily > transcription factor (REM) (24); RNA biosynthesis > transcriptional regulation > B3  transcription factor superfamily > transcription factor (RAV/NGATHA) (19); RNA biosynthesis > transcriptional regulation > B3  transcription factor superfamily > transcription factor (LAV-VAL) (3); RNA biosynthesis > transcriptional regulation > B3  transcription factor superfamily > transcription factor (LAV-ABI3) (4)
